Siroheme biosynthesis in Alteromonas confluentis

Class: Porphyrin-containing compound metabolism. Proteins placed by automatic annotation (unreviewed entries).

Sub-pathway: precorrin-2 from uroporphyrinogen III
Step 1 of 1: uroporphyrinogen-III C-methyltransferase (EC 2.1.1.107); precorrin-2 dehydrogenase (EC 1.3.1.76); sirohydrochlorin ferrochelatase (EC 4.99.1.4). Genes: cysG (BFC18_11795, A0A1E7ZB78)
  uroporphyrinogen III + 2 S-adenosyl-L-methionine = precorrin-2 + 2 S-adenosyl-L-homocysteine + H(+) [RHEA:32459]
  precorrin-2 + NAD(+) = sirohydrochlorin + NADH + 2 H(+) [RHEA:15613]
  siroheme + 2 H(+) = sirohydrochlorin + Fe(2+) [RHEA:24360]

Not placed at a step:
Other members. Genes: BFC18_04695 (A0A1E7ZES9)
